# Redox homeostasis > glutathione-based redox regulation > glutathione S-transferase activities > class phi glutathione S-transferase

Organism: Sorghum bicolor
Source: MapMan bin assignment (PLAZA 5.0)

Genes assigned to this bin (19):
LOC110430195, LOC110431769, LOC110433553, LOC8057409, LOC8058165, LOC8058792, LOC8063338, LOC8064247, LOC8066788, LOC8069493, LOC8069495, LOC8071035, LOC8079241, LOC8084216, LOC8084217, LOC8085667, LOC8086370, Sobic.001G514200, Sobic.009G043700

Identifier: 10.3.3.4
Parent bin: Redox homeostasis > glutathione-based redox regulation > glutathione S-transferase activities
